Organism: Zea mays

Receptors in cell-cell communication lists:
- A0A3L6DKI1: listed by PlantPhoneDB; from orthologs
- B6TD92: listed by PlantPhoneDB; from orthologs
- LOC100282960: listed by PlantPhoneDB; from orthologs

Ligand: B6T089